phaeogem Fistulifera solaris: 2-oxoisovalerate decarboxylation to isobutanoyl-CoA
Organism: Fistulifera solaris
3 reactions and 10 genes.

reaction | equation | compartment | EC | gene rule | PMID
2-oxoisovalerate dehydrogenase E2 component | isobutanoyl-CoA + an [apo BCAA dehydrogenase E2 protein] N6-dihydrolipoyl-L-lysine <=> an [apo BCAA dehydrogenase E2 protein] N6-S-[2-methylpropanoyl]dihydrolipoyl-L-lysine + CoA | cytosol | - | FisN_22Hh145 and FisN_22Lh145 | -
2-oxoisovalerate dehydrogenase E1 component alpha subunit | 3-methyl-2-oxobutanoate + a [BCAA dehydrogenase E2 protein] N6-lipoyl-L-lysine + H+ <=> an [apo BCAA dehydrogenase E2 protein] N6-S-[2-methylpropanoyl]dihydrolipoyl-L-lysine + CO2 | cytosol | - | (FisN_14Hh092 and FisN_14Lh092) or (FisN_30Lh027 and FisN_30Hh027) | -
dihydrolipoamide dehydrogenase | an [apo BCAA dehydrogenase E2 protein] N6-dihydrolipoyl-L-lysine + NAD+ <=> NADH + H+ + a [BCAA dehydrogenase E2 protein] N6-lipoyl-L-lysine | cytosol | - | (FisN_21Lh175 and FisN_21Hh175) or (FisN_8Hh113 and FisN_8Lh113) | -